Organism: Pseudoalteromonas piratica. Proteins placed by automatic annotation (unreviewed entries).

Member: ribonucleoside-diphosphate reductase (EC 1.17.4.1). Genes: OM33_10600 (A0A0A7EG69)
  a 2'-deoxyribonucleoside 5'-diphosphate + [thioredoxin]-disulfide + H2O = a ribonucleoside 5'-diphosphate + [thioredoxin]-dithiol [RHEA:23252]
Other members. Genes: OM33_10595 (A0A0A7EHT8)

Pathway: DNA replication (genetic information processing) in Pseudoalteromonas piratica.
